MapMan bin: Amino acid metabolism > degradation > aromatic amino acid > tyrosine > fumarylacetoacetate hydrolase (FAH)
Species: Oryza sativa Kitaake
Database: MapMan bin assignment (PLAZA 5.0)
Identifier: 4.2.8.4.4
Parent bin: Amino acid metabolism > degradation > aromatic amino acid > tyrosine

Genes assigned to this bin (1):
- OsKitaake02g075900
